# Coenzyme metabolism > S-adenosyl methionine (SAM) cycle > S-adenosyl homocysteine hydrolase

Organism: Brassica oleracea
Source: MapMan bin assignment (PLAZA 5.0)

Genes assigned to this bin (5):
BolC1t03934H, BolC3t17590H, BolC4t25781H, BolC7t41832H, BolC8t47600H

Identifier: 7.3.2
Parent bin: Coenzyme metabolism > S-adenosyl methionine (SAM) cycle
